Path2Models BMID000000140771: Phosphonate and phosphinate metabolism
Organism: Acinetobacter sp. (strain ADP1)
2 reactions and 2 genes.
The model assigns no subsystems; reactions are grouped by the KEGG pathway of their KEGG reaction, so a group may be only a fragment of its pathway. Arrows are two-way because the pipeline did not curate directions.

reaction | equation | compartment | EC | gene rule | PMID
Phosphonoacetate phosphonohydrolase | H2O + hydrogen phosphonatoacetate(2-) ⇌ H(+) + acetate + phosphate | intracellular | 3.11.1.2 | ACIAD_RS03300 | -
acetyl-CoA:demethylphosphinothricin N-acetyltransferase | H(+) + CoA + N-acetyl demethylphosphinothricin ⇌ acetyl-CoA(4-) + demethyl-phosphinothricin | intracellular | 2.3.1.- | ACIAD_RS07510 | -